Organism: Trochodendron aralioides
Source: MapMan bin assignment (PLAZA 5.0)

Transcription factor (4):
TAR633G0018, TAR369G0567, TAR636G0650, TAR623G0654

Protein (3):
TAR623G1017, TAR633G0725, TAR633G1036

MapMan bin: External stimuli response > pathogen > defense mechanisms > WRKY33-dependent plant immunity
Identifier: 26.9.3.3
Parent bin: External stimuli response > pathogen > defense mechanisms
Child terms with annotated genes: External stimuli response > pathogen > defense mechanisms > WRKY33-dependent plant immunity > transcription factor (WRKY33) (4); External stimuli response > pathogen > defense mechanisms > WRKY33-dependent plant immunity > WRKY33-activating protein (SIB) (3)
